# Carbon fixation pathways in prokaryotes - Natrinema thermotolerans
KEGG pathway hjt00720
Organism: Natrinema thermotolerans (Prokaryotes > Archaea > Methanobacteriota > Natrinema)
The steps and any description are KEGG's general ones. This genome's genes are matched to them by orthology.
Class: Metabolism > Energy metabolism

Carbon fixation is an important pathway for autotrophs living in various environments. Plants and cyanobacteria fix CO2 as organic compounds using solar energy mainly by the reductive pentose phosphate cycle (also called Calvin cycle, Calvin-Benson cycle, or Calvin-Benson-Bassham cycle). There are, at least, five additional carbon fixation pathways known to exist in autotrophic bacteria and archaea, which differ in reducing compounds, energy source, and oxygen sensitivity of enzymes. (i) The reductive citric acid cycle (Arnon-Buchanan cycle) is found in microaerophiles and anaerobes, such as green sulfur bacteria. In one complete turn of this cycle, four molecules of CO2 are fixed by the enzymes that are sensitive to oxygen, resulting in the production of one molecule of oxaloacetate, which is itself an intermediate of the cycle. (ii) The reductive acetyl-CoA pathway (Wood-Ljungdahl pathway) is found in strictly anaerobic bacteria and archaea (Proteobacteria, Planctomycetes, Spirochaetes, and Euryarchaeota), some of which are methane-forming. A bifunctional enzyme, carbon monoxide dehydrogenase/acetyl-CoA synthase, catalyzes the reactions from CO2 to CO and from CO2 to a methyl group, and then to generate acetyl-CoA. (iii) The 3-hydroxypropionate bicycle is found in some green non-sulphur bacteria of the family Chloroflexaceae. In one complete turn of this bicycle, three molecules of bicarbonate are converted into one molecule of pyruvate. In addition, this bicycle provides the secondary benefit of useful intermediates for biosynthesis: acetyl-CoA, glyoxylate, and succinyl-CoA. (iv) The hydroxypropionate-hydroxybutyrate cycle is found in aerobic Crenarchaeota, Acidianus, Metallosphaera, and Sulfolobales. Some of the intermediates and the carboxylation reactions are the same as in the 3-hydroxypropionate bicycle. One complete turn of this cycle generates two molecules of acetyl-CoA, one of which is reutilized in the the cycle and the other is removed for cell material biosynthesis. (v) The dicarboxylate-hydroxybutyrate cycle was named after its intermediates: succinate (a kind of dicarboxylate) and hydroxybutyrate. This cycle has been found only in Ignicoccus hospitals, a strictly anaerobic hyperthermophilic archaea. Recent genome study suggests that this cycle may exist in Desulfurococcales (to which Ignicoccus belongs) and Thermoproteales (a taxon close to the origin of archaea). The first half of the cycle, from acetyl-CoA to succinate-CoA, corresponds to the reductive citric acid cycle and the latter half of the cycle, from succinate-CoA to two molecules of acetyl-CoA, corresponds to the hydroxypropionate-hydroxybutyrate cycle.

Reductive citrate cycle (Arnon-Buchanan cycle) (module M00173, partly present):
1. Acetyl-CoA => Pyruvate. 2 Reduced ferredoxin + Acetyl-CoA + CO2 + 2 H+ <=> 2 Oxidized ferredoxin + Pyruvate + CoA (R01196, EC 1.2.7.1, 1.2.7.11). Catalysed by pyruvate ferredoxin oxidoreductase alpha subunit: DVR14_04700; pyruvate ferredoxin oxidoreductase beta subunit: DVR14_04695; 2-oxoglutarate/2-oxoacid ferredoxin oxidoreductase subunit alpha: DVR14_18590, DVR14_22725; 2-oxoglutarate/2-oxoacid ferredoxin oxidoreductase subunit beta: DVR14_18585, DVR14_22720.
2. Pyruvate => Phosphoenolpyruvate. ATP + Pyruvate + H2O <=> AMP + Phosphoenolpyruvate + Orthophosphate (R00199, EC 2.7.9.2). Catalysed by pyruvate, water dikinase: DVR14_05555.
3. Phosphoenolpyruvate => Oxaloacetate. Orthophosphate + Oxaloacetate <=> H2O + Phosphoenolpyruvate + CO2 (R00345, EC 4.1.1.31). Catalysed by phosphoenolpyruvate carboxylase: DVR14_18265, DVR14_22395.
4. Oxaloacetate => (S)-Malate. (S)-Malate + NAD+ <=> Oxaloacetate + NADH + H+ (R00342, EC 1.1.1.37). Catalysed by malate dehydrogenase: DVR14_09205, DVR14_18730.
5. (S)-Malate <=> Fumarate. (S)-Malate <=> Fumarate + H2O (R01082, EC 4.2.1.2). Catalysed by fumarate hydratase, class II: DVR14_19605.
6. Fumarate <=> Succinate. Quinone + Succinate <=> Hydroquinone + Fumarate (R02164, EC 1.3.5.1). Catalysed by succinate dehydrogenase flavoprotein subunit: DVR14_03125, DVR14_03180; succinate dehydrogenase iron-sulfur subunit: DVR14_03175; succinate dehydrogenase cytochrome b subunit: sdhC (DVR14_03165); succinate dehydrogenase membrane anchor subunit: DVR14_03170.
7. Succinate => Succinyl-CoA. ATP + Succinate + CoA <=> ADP + Orthophosphate + Succinyl-CoA (R00405, EC 6.2.1.5). Catalysed by succinyl-CoA synthetase alpha subunit: DVR14_17275, DVR14_21405; succinyl-CoA synthetase beta subunit: DVR14_17270, DVR14_21400.
8. Succinyl-CoA => 2-Oxoglutarate. 2 Reduced ferredoxin + Succinyl-CoA + CO2 + 2 H+ <=> 2 Oxidized ferredoxin + 2-Oxoglutarate + CoA (R01197, EC 1.2.7.11, 1.2.7.3). Catalysed by 2-oxoglutarate/2-oxoacid ferredoxin oxidoreductase subunit alpha: DVR14_18590, DVR14_22725; 2-oxoglutarate/2-oxoacid ferredoxin oxidoreductase subunit beta: DVR14_18585, DVR14_22720.
9. 2-Oxoglutarate => Isocitrate. Isocitrate + NADP+ <=> 2-Oxoglutarate + CO2 + NADPH + H+ (R00267, EC 1.1.1.42). Catalysed by isocitrate dehydrogenase: icd (DVR14_07480).
10. Isocitrate => cis-Aconitate. Isocitrate <=> cis-Aconitate + H2O (R01900, EC 4.2.1.3). Catalysed by aconitate hydratase: acnA (DVR14_02400), DVR14_11835.
11. cis-Aconitate => Citrate. Citrate <=> cis-Aconitate + H2O (R01325, EC 4.2.1.3). Catalysed by aconitate hydratase: acnA, DVR14_11835.
12. Citrate => (3S)-Citryl-CoA. Reaction R01322. No gene is listed for this step.
13. (3S)-Citryl-CoA => Oxaloacetate + Acetyl-CoA. Reaction R00354. No gene is listed for this step.

Dicarboxylate-hydroxybutyrate cycle (module M00374, partly present):
1. Acetyl-CoA => Pyruvate. Reaction R01196 (DVR14_04700, DVR14_04695, DVR14_18590, DVR14_22725, DVR14_18585, DVR14_22720), as in step 1 of module M00173.
2. Pyruvate => Phosphoenolpyruvate. Reaction R00199 (DVR14_05555), as in step 2 of module M00173.
3. Phosphoenolpyruvate => Oxaloacetate. Reaction R00345 (DVR14_18265, DVR14_22395), as in step 3 of module M00173.
4. Oxaloacetate => (S)-Malate. Reaction R00342 (DVR14_09205, DVR14_18730), as in step 4 of module M00173.
5. (S)-Malate <=> Fumarate. Reaction R01082 (DVR14_19605), as in step 5 of module M00173.
6. Fumarate <=> Succinate. Reaction R02164 (DVR14_03125, DVR14_03180, DVR14_03175, sdhC, DVR14_03170), as in step 6 of module M00173.
7. Succinate => Succinyl-CoA. Reaction R00405 (DVR14_17275, DVR14_21405, DVR14_17270, DVR14_21400), as in step 7 of module M00173.
8. Succinyl-CoA => Succinate semialdehyde. Reaction R09280. No gene is listed for this step.
9. Succinate semialdehyde => 4-Hydroxybutanoic acid. Reaction R09281. No gene is listed for this step.
10. 4-Hydroxybutanoic acid => 4-Hydroxybutyryl-CoA. Reaction R09279. No gene is listed for this step.
11. 4-Hydroxybutyryl-CoA => Crotonoyl-CoA. Reaction R10782. No gene is listed for this step.
12. Crotonoyl-CoA => (S)-3-Hydroxybutanoyl-CoA. (S)-3-Hydroxybutanoyl-CoA <=> Crotonoyl-CoA + H2O (R03026, EC 4.2.1.17). Catalysed by enoyl-CoA hydratase / 3-hydroxyacyl-CoA dehydrogenase: DVR14_03105, DVR14_13905.
13. (S)-3-Hydroxybutanoyl-CoA => Acetoacetyl-CoA. (S)-3-Hydroxybutanoyl-CoA + NAD+ <=> Acetoacetyl-CoA + NADH + H+ (R01975, EC 1.1.1.35). Catalysed by enoyl-CoA hydratase / 3-hydroxyacyl-CoA dehydrogenase: DVR14_03105, DVR14_13905.
14. Acetoacetyl-CoA => Acetyl-CoA. 2 Acetyl-CoA <=> CoA + Acetoacetyl-CoA (R00238, EC 2.3.1.9). Catalysed by acetyl-CoA C-acetyltransferase: DVR14_02570, DVR14_04335, DVR14_19125, DVR14_23255, DVR14_24845.

Further reactions:
(S)-Methylmalonyl-CoA => (R)-Methylmalonyl-CoA. (R)-Methylmalonyl-CoA <=> (S)-Methylmalonyl-CoA (R02765, EC 5.1.99.1). Catalysed by methylmalonyl-CoA/ethylmalonyl-CoA epimerase: mce (DVR14_18605), mce (DVR14_22740).
(R)-Methylmalonyl-CoA <=> Succinyl-CoA (R00833, EC 5.4.99.2). Catalysed by methylmalonyl-CoA mutase, N-terminal domain: DVR14_18610, DVR14_24860; methylmalonyl-CoA mutase, C-terminal domain: DVR14_04310, DVR14_24865.
L-erythro-3-Methylmalyl-CoA => 2-Methylfumaryl-CoA. L-erythro-3-Methylmalyl-CoA <=> 2-Methylfumaryl-CoA + H2O (R05076, EC 4.2.1.148). Catalysed by 2-methylfumaryl-CoA hydratase: DVR14_02940.
10-Formyltetrahydrofolate => 5,10-Methenyltetrahydrofolate. 5,10-Methenyltetrahydrofolate + H2O <=> 10-Formyltetrahydrofolate + H+ (R01655, EC 3.5.4.9). Catalysed by methylenetetrahydrofolate dehydrogenase (NADP+) / methenyltetrahydrofolate cyclohydrolase: DVR14_02495.
5,10-Methenyltetrahydrofolate => 5,10-Methylenetetrahydrofolate. 5,10-Methylenetetrahydrofolate + NADP+ <=> 5,10-Methenyltetrahydrofolate + NADPH (R01220, EC 1.5.1.5). Catalysed by methylenetetrahydrofolate dehydrogenase (NADP+) / methenyltetrahydrofolate cyclohydrolase: DVR14_02495.
Acetate => Acetyl-CoA. ATP + Acetate + CoA <=> AMP + Diphosphate + Acetyl-CoA (R00235, EC 6.2.1.1). Catalysed by acetyl-CoA synthetase: acs (DVR14_03370), acs (DVR14_03380), DVR14_04730, DVR14_05490, DVR14_10905, DVR14_24225.

Compounds on the reference map, across all species:
CO2; Pyruvate; Acetyl-CoA; 2-Oxoglutarate; Acetate; Oxaloacetate; Succinate; Glyoxylate; Formate; Phosphoenolpyruvate; Malonyl-CoA; Succinyl-CoA; Propanoyl-CoA; Tetrahydrofolate; Fumarate; 5,10-Methylenetetrahydrofolate; (S)-Malate; Citrate; 3-Oxopropanoate; Acetyl phosphate; Succinate semialdehyde; 10-Formyltetrahydrofolate; CO; HCO3-; Isocitrate; Acetoacetyl-CoA; cis-Aconitate; 5-Methyltetrahydrofolate; 5,10-Methenyltetrahydrofolate; (3S)-Citryl-CoA; (S)-Methylmalonyl-CoA; Crotonoyl-CoA; Propenoyl-CoA; 4-Hydroxybutanoic acid; (3S)-Citramalyl-CoA; 3-Hydroxypropanoate; (S)-3-Hydroxybutanoyl-CoA; (R)-Methylmalonyl-CoA; L-Malyl-CoA; 3-Hydroxypropionyl-CoA; L-erythro-3-Methylmalyl-CoA; 2-Methylfumaryl-CoA; 4-Hydroxybutyryl-CoA; 3-Methylfumaryl-CoA

Related pathways:
Carbon fixation by Calvin cycle
